3',5'-cyclic AMP degradation in Panagrellus redivivus

Class: Purine metabolism. Proteins placed by automatic annotation (unreviewed entries).

Other members. Genes: A0A7E4W778
